Streptomyces acidiscabies LBUM1528 (B21-078)
============================================

Carbohydrate-active enzymes of this genome, by CAZy family (locus or protein name [GenBank protein]).
Taxonomy ID: 42234
Lineage: cellular organisms; Bacteria; Bacillati; Actinomycetota; Actinomycetes; Kitasatosporales; Streptomycetaceae; Streptomyces
Glycoside Hydrolases (GH) in 197 proteins; GlycosylTransferases (GT) in 82 proteins; Polysaccharide Lyases (PL) in 18 proteins; Carbohydrate Esterases (CE) in 28 proteins; Auxiliary Activitys (AA) in 2 proteins; Carbohydrate-Binding Modules (CBM) in 106 proteins

GH1 (7): QBW32_08965 [WWM39126.1]; QBW32_16245 [WWM40439.1]; QBW32_04295 [WWM38273.1]; QBW32_17995 [WWM40770.1]; QBW32_09180 [WWM39163.1]; QBW32_25080 [WWM42036.1]; QBW32_44465 [WWM45558.1]
GH2 (9): QBW32_08870 [WWM39110.1]; QBW32_05650 [WWM38519.1]; QBW32_06855 (UidA) [WWM38737.1]; QBW32_08875 [WWM46493.1]; QBW32_36790 [WWM44163.1]; QBW32_37055 [WWM44208.1]; QBW32_38975 [WWM44554.1]; QBW32_40310 [WWM46807.1]; QBW32_37860 [WWM44359.1]
GH2+CBM13 (1): QBW32_04315 [WWM38276.1]
GH3 (11): QBW32_08735 [WWM39088.1]; QBW32_07750 [WWM38906.1]; QBW32_09005 [WWM39134.1]; QBW32_09000 [WWM39133.1]; QBW32_04915 [WWM38388.1]; QBW32_04895 [WWM38386.1]; QBW32_41085 [WWM44940.1]; QBW32_45225 [WWM45702.1]; QBW32_28980 [WWM42739.1]; QBW32_32440 [WWM46731.1]; QBW32_36795 [WWM44164.1]
GH3+CBM6 (1): QBW32_35610 [WWM43948.1]
GH5 (3): QBW32_04910 [WWM38387.1]; QBW32_05535 [WWM38499.1]; QBW32_46775 [WWM45988.1]
GH5+CBM2 (2): QBW32_21140 [WWM41338.1]; QBW32_06035 [WWM38588.1]
GH5+CBM46 (2): QBW32_03785 [WWM38178.1]; QBW32_48425 [WWM46282.1]
GH6 (2): QBW32_47840 [WWM46177.1]; QBW32_33525 [WWM43566.1]
GH10 (3): QBW32_09490 [WWM39214.1]; QBW32_08960 [WWM46495.1]; QBW32_48390 [WWM46276.1]
GH10+CBM13 (1): QBW32_07800 [WWM38914.1]
GH10+CBM13+GH62 (1): QBW32_22530 [WWM46633.1]
GH10+CBM2 (1): QBW32_28990 [WWM42741.1]
GH10+GH62 (1): QBW32_45050 [WWM45669.1]
GH11 (1): QBW32_20575 [WWM41235.1]
GH12 (2): QBW32_45015 [WWM45662.1]; QBW32_35640 [WWM43954.1]
GH12+CBM2 (1): QBW32_00545 [WWM37600.1]
GH13 (5): QBW32_03240 [WWM38076.1]; QBW32_14355 [WWM40097.1]; QBW32_14760 [WWM40173.1]; QBW32_37490 (TreY) [WWM44292.1]; QBW32_33715 (TreS) [WWM43602.1]
GH13+CBM20+CBM20 (1): QBW32_14350 [WWM40096.1]
GH13+CBM41+CBM41+CBM48+GH13 (1): QBW32_14345 (PulA) [WWM40095.1]
GH15 (2): QBW32_12020 [WWM39664.1]; QBW32_11735 [WWM46534.1]
GH16 (1): QBW32_07840 [WWM38921.1]
GH16+CBM6 (1): QBW32_40225 [WWM44785.1]
GH18 (1): QBW32_27960 [WWM42553.1]
GH20 (2): QBW32_07660 [WWM38890.1]; QBW32_29580 [WWM42846.1]
GH23 (2): QBW32_22310 [WWM41557.1]; QBW32_44765 [WWM45614.1]
GH26 (1): QBW32_28110 [WWM42583.1]
GH27 (1): QBW32_00765 [WWM37637.1]
GH27+CBM13 (2): QBW32_48385 [WWM46275.1]; QBW32_42915 [WWM45268.1]
GH27+CBM35+CBM13 (1): QBW32_05515 [WWM38496.1]
GH29 (1): QBW32_07655 [WWM38889.1]
GH29+CBM13 (1): QBW32_42930 [WWM45271.1]
GH30 (2): QBW32_18170 [WWM40798.1]; QBW32_48445 [WWM46286.1]
GH30+CBM13 (1): QBW32_46235 [WWM45890.1]
GH31 (2): QBW32_09640 [WWM39236.1]; QBW32_35650 [WWM43956.1]
GH32 (3): QBW32_03230 [WWM38074.1]; QBW32_03405 (fragment) [WWM38107.1]; QBW32_03200 [WWM46440.1]
GH33 (1): QBW32_06780 [WWM38723.1]
GH35 (4): QBW32_09010 [WWM39135.1]; QBW32_32955 [WWM43459.1]; QBW32_39455 [WWM44641.1]; QBW32_32950 [WWM43458.1]
GH36 (2): QBW32_40850 [WWM44897.1]; QBW32_44120 [WWM45494.1]
GH38 (3): QBW32_04870 [WWM38382.1]; QBW32_04660 [WWM38342.1]; QBW32_40345 [WWM44804.1]
GH39 (1): QBW32_36945 [WWM44189.1]
GH39+CBM35+CBM35+CBM35 (1): QBW32_04025 [WWM38223.1]
GH42 (5): QBW32_06895 [WWM38745.1]; QBW32_48430 [WWM46283.1]; QBW32_36955 [WWM44191.1]; QBW32_46240 [WWM45891.1]; QBW32_43785 [WWM45434.1]
GH43 (3): QBW32_00585 [WWM37607.1]; QBW32_15755 [WWM40352.1]; QBW32_15730 [WWM40347.1]
GH43+CBM13 (1): QBW32_37770 [WWM44343.1]
GH43+CBM42 (2): QBW32_07350 [WWM38831.1]; QBW32_38025 [WWM44391.1]
GH43+CBM91 (6): QBW32_08915 [WWM39118.1]; QBW32_12315 [WWM39721.1]; QBW32_03775 [WWM38176.1]; QBW32_37680 [WWM46776.1]; QBW32_45055 [WWM45670.1]; QBW32_46805 [WWM45994.1]
GH43+CBMnc (1): QBW32_46750 [WWM45983.1]
GH43+GH43 (1): QBW32_46155 [WWM45875.1]
GH46 (1): QBW32_46085 [WWM45861.1]
GH51 (3): QBW32_01380 [WWM37745.1]; QBW32_00410 [WWM37574.1]; QBW32_15750 [WWM40351.1]
GH53 (1): QBW32_46770 [WWM45987.1]
GH54+CBM13 (2): QBW32_42920 [WWM45269.1]; QBW32_42905 [WWM45267.1]
GH59+CBM13 (1): QBW32_42925 [WWM45270.1]
GH63 (2): QBW32_04000 [WWM38219.1]; QBW32_16130 [WWM40419.1]
GH67 (1): QBW32_36960 [WWM44192.1]
GH74 (2): QBW32_01170 [WWM37710.1]; QBW32_35630 [WWM43952.1]
GH74+CBM2 (1): QBW32_39275 [WWM44611.1]
GH75 (1): QBW32_44900 [WWM45640.1]
GH77 (1): QBW32_17045 (MalQ) [WWM40589.1]
GH78 (4): QBW32_46810 [WWM45995.1]; QBW32_03605 [WWM46445.1]; QBW32_36815 [WWM44167.1]; QBW32_48775 [WWM46348.1]
GH84 (2): QBW32_04855 [WWM38379.1]; QBW32_43495 [WWM45377.1]
GH85 (1): QBW32_43500 [WWM45378.1]
GH93+CBM13 (2): QBW32_08900 [WWM39115.1]; QBW32_06890 [WWM38744.1]
GH95 (2): QBW32_35635 [WWM43953.1]; QBW32_48060 [WWM46216.1]
GH114 (1): QBW32_14060 [WWM40042.1]
GH115 (2): QBW32_49080 [WWM46404.1]; QBW32_48885 [WWM46366.1]
GH121 (1): QBW32_44135 [WWM45497.1]
GH127 (2): QBW32_08950 [WWM39125.1]; QBW32_44160 [WWM46847.1]
GH141 (1): QBW32_05670 [WWM38522.1]
GH141+CBM13 (1): QBW32_48050 [WWM46878.1]
GH146 (1): QBW32_46080 [WWM46863.1]
GH146+GH146 (1): QBW32_42875 [WWM45261.1]
GH154 (1): QBW32_37785 [WWM44346.1]
GH159 (1): QBW32_00400 [WWM37572.1]
GH176 (2): QBW32_16135 [WWM40420.1]; QBW32_36235 [WWM46762.1]
GH178 (1): QBW32_15180 [WWM40248.1]
GH184 (4): QBW32_31935 [WWM43278.1]; QBW32_34415 [WWM46745.1]; QBW32_31120 [WWM43127.1]; QBW32_41850 [WWM45078.1]
GHnc (12): QBW32_17360 [WWM40647.1]; QBW32_09020 [WWM39137.1]; QBW32_03245 [WWM38077.1]; QBW32_11890 [WWM39639.1]; QBW32_13080 [WWM39864.1]; QBW32_07980 (MltG) (fragment) [WWM38947.1]; QBW32_10105 (MltG) [WWM39324.1]; QBW32_15225 [WWM40257.1]; QBW32_30575 [WWM43031.1]; QBW32_32165 [WWM43320.1]; QBW32_25380 [WWM46658.1]; QBW32_28135 [WWM42587.1]
GHnc+CBM50 (4): QBW32_11635 [WWM39599.1]; QBW32_19585 [WWM41049.1]; QBW32_11640 [WWM39600.1]; QBW32_42695 [WWM45228.1]
GT1 (7): QBW32_06485 [WWM38672.1]; QBW32_14925 (fragment) [WWM40206.1]; QBW32_44905 [WWM45641.1]; QBW32_43685 [WWM45415.1]; QBW32_43465 [WWM45371.1]; QBW32_05520 [WWM46459.1]; QBW32_41365 [WWM44993.1]
GT2 (26): QBW32_09805 [WWM39267.1]; QBW32_02675 [WWM37970.1]; QBW32_16670 [WWM40519.1]; QBW32_18875 [WWM40921.1]; QBW32_18880 [WWM40922.1]; QBW32_16680 [WWM40521.1]; QBW32_18870 [WWM40920.1]; QBW32_16675 [WWM40520.1]; QBW32_11510 [WWM39575.1]; QBW32_16665 [WWM40518.1]; QBW32_19180 [WWM40974.1]; QBW32_10335 [WWM39364.1]; QBW32_48925 [WWM46374.1]; QBW32_26315 [WWM42256.1]; QBW32_49040 [WWM46397.1]; QBW32_24345 [WWM41914.1]; QBW32_23300 [WWM41725.1]; QBW32_28480 [WWM42644.1]; QBW32_33515 [WWM43564.1]; QBW32_48280 [WWM46255.1]; QBW32_30280 [WWM42977.1]; QBW32_28120 [WWM42584.1]; QBW32_43385 [WWM45356.1]; QBW32_29710 [WWM42871.1]; QBW32_48630 [WWM46321.1]; QBW32_30270 [WWM42975.1]
GT4 (20): QBW32_15190 [WWM40250.1]; QBW32_02450 [WWM37927.1]; QBW32_10250 [WWM39349.1]; QBW32_17345 [WWM40644.1]; QBW32_09750 [WWM39256.1]; QBW32_11750 [WWM39617.1]; QBW32_13770 [WWM39988.1]; QBW32_17320 [WWM40639.1]; QBW32_16935 [WWM40568.1]; QBW32_21765 (MshA) [WWM41457.1]; QBW32_22625 [WWM41609.1]; QBW32_09745 [WWM46508.1]; QBW32_32145 [WWM43316.1]; QBW32_48665 [WWM46327.1]; QBW32_48705 [WWM46335.1]; QBW32_26600 [WWM42309.1]; QBW32_41140 [WWM44951.1]; QBW32_44360 [WWM45538.1]; QBW32_40095 [WWM44760.1]; QBW32_42710 (GlgA) [WWM45231.1]
GT8 (2): QBW32_41145 (fragment) [WWM44952.1]; QBW32_34625 [WWM43770.1]
GT20 (1): QBW32_21480 [WWM41402.1]
GT28 (1): QBW32_13520 (MurG) [WWM39942.1]
GT35 (1): QBW32_33730 (GlgP) [WWM43604.1]
GT39 (1): QBW32_20125 [WWM41153.1]
GT51 (5): QBW32_18320 [WWM40824.1]; QBW32_26700 [WWM42326.1]; QBW32_15475 [WWM46572.1]; QBW32_30640 [WWM43044.1]; QBW32_23860 [WWM41828.1]
GT81 (2): QBW32_21475 [WWM41401.1]; QBW32_34015 [WWM43656.1]
GT87 (2): QBW32_15255 [WWM40263.1]; QBW32_43870 [WWM45449.1]
GT119 (4): QBW32_16740 (RodA) [WWM40532.1]; QBW32_13525 (FtsW) [WWM39943.1]; QBW32_24695 [WWM41967.1]; QBW32_32800 [WWM43433.1]
GT121 (1): QBW32_17330 [WWM40641.1]
GTnc (7): QBW32_11515 [WWM39576.1]; QBW32_11615 [WWM39595.1]; QBW32_19115 [WWM40961.1]; QBW32_40770 [WWM46814.1]; QBW32_26940 [WWM42370.1]; QBW32_26565 [WWM42302.1]; QBW32_38965 [WWM44552.1]
PL1 (4): QBW32_12330 [WWM39724.1]; QBW32_12295 [WWM39717.1]; QBW32_42970 [WWM45278.1]; QBW32_25235 [WWM42065.1]
PL1+CE8 (2): QBW32_22090 [WWM41515.1]; QBW32_12310 [WWM39720.1]
PL3 (2): QBW32_45020 [WWM45663.1]; QBW32_42965 [WWM45277.1]
PL4 (2): QBW32_12275 [WWM39713.1]; QBW32_37775 [WWM44344.1]
PL9 (2): QBW32_12280 [WWM39714.1]; QBW32_46755 [WWM45984.1]
PL11 (1): QBW32_39265 [WWM44609.1]
PL12 (1): QBW32_48680 [WWM46330.1]
PL26 (2): QBW32_10310 [WWM39360.1]; QBW32_40860 [WWM44899.1]
PL42 (1): QBW32_05920 [WWM38567.1]
CE1+CBM2 (1): QBW32_42975 [WWM45279.1]
CE2 (1): QBW32_25875 [WWM42183.1]
CE3+CBM13 (1): QBW32_01395 [WWM37748.1]
CE3+CBM2 (1): QBW32_03370 [WWM38100.1]
CE4 (7): QBW32_01175 [WWM37711.1]; QBW32_07485 [WWM38857.1]; QBW32_11520 [WWM39577.1]; QBW32_20580 [WWM41236.1]; QBW32_44595 [WWM45581.1]; QBW32_25895 [WWM42187.1]; QBW32_33840 [WWM43624.1]
CE4+GT2 (2): QBW32_18755 [WWM40903.1]; QBW32_27970 [WWM42555.1]
CE7 (2): QBW32_43905 [WWM45454.1]; QBW32_36925 [WWM44186.1]
CE8 (2): QBW32_12290 [WWM39716.1]; QBW32_12285 [WWM39715.1]
CE9 (1): QBW32_21505 (NagA) [WWM46625.1]
CE12 (4): QBW32_12300 [WWM39718.1]; QBW32_46760 [WWM45985.1]; QBW32_37780 [WWM44345.1]; QBW32_46765 [WWM45986.1]
CE14 (2): QBW32_30220 (McA) [WWM42965.1]; QBW32_31855 (MshB) [WWM43264.1]
CEnc (1): QBW32_40865 [WWM44900.1]
CEnc+CBM13 (1): QBW32_02550 [WWM37947.1]
AA10 (1): QBW32_37395 [WWM44274.1]
AA10+CBM2 (1): QBW32_36910 [WWM46767.1]
CBM2 (3): QBW32_00020 [WWM37506.1]; QBW32_02580 [WWM37952.1]; QBW32_37900 [WWM44367.1]
CBM2+GH48 (1): QBW32_39280 [WWM44612.1]
CBM2+GH5 (1): QBW32_00025 [WWM37507.1]
CBM2+GH6 (1): QBW32_39285 [WWM44613.1]
CBM4+GH9 (1): QBW32_05645 [WWM38518.1]
CBM6 (1): QBW32_39370 [WWM44627.1]
CBM6+CBM13 (1): QBW32_48070 [WWM46879.1]
CBM13 (13): QBW32_08740 [WWM39089.1]; QBW32_17430 [WWM40660.1]; QBW32_04400 [WWM38291.1]; QBW32_48065 [WWM46217.1]; QBW32_01405 [WWM46424.1]; QBW32_32875 [WWM43446.1]; QBW32_28595 [WWM42667.1]; QBW32_26920 [WWM42366.1]; QBW32_25880 [WWM42184.1]; QBW32_13965 [WWM46557.1]; QBW32_48080 [WWM46219.1]; QBW32_46740 [WWM45982.1]; QBW32_22525 [WWM41592.1]
CBM13+GH29 (1): QBW32_00535 [WWM37598.1]
CBM13+GH39 (1): QBW32_44810 [WWM45623.1]
CBM13+GH43 (1): QBW32_44130 [WWM45496.1]
CBM13+GH54 (1): QBW32_42910 [WWM46838.1]
CBM13+GH62 (2): QBW32_01385 [WWM37746.1]; QBW32_47850 [WWM46179.1]
CBM13+GH74 (1): QBW32_07810 [WWM38915.1]
CBM14 (1): QBW32_43480 [WWM45374.1]
CBM32 (1): QBW32_04735 [WWM38356.1]
CBM32+CBM13+GH29 (1): QBW32_48365 [WWM46271.1]
CBM32+GH29 (1): QBW32_02555 [WWM37948.1]
CBM32+GH92+CBMnc (1): QBW32_36965 [WWM44193.1]
CBM35 (1): QBW32_21515 [WWM41407.1]
CBM35+CBM35+CBM35+GH39 (1): QBW32_44095 [WWM45489.1]
CBM35+PL9 (1): QBW32_25645 [WWM42140.1]
CBM42 (1): QBW32_12575 [WWM39770.1]
CBM48+GH13 (4): QBW32_33825 (GlgX) [WWM46740.1]; QBW32_37495 (GlgX) [WWM44293.1]; QBW32_33705 (GlgB) [WWM43600.1]; QBW32_37470 (TreZ) [WWM46774.1]
CBM50 (3): QBW32_19590 [WWM41050.1]; QBW32_33325 [WWM43527.1]; QBW32_40855 [WWM44898.1]
CBM61+GH53 (1): QBW32_43790 [WWM45435.1]
CBM63 (1): QBW32_20845 [WWM41285.1]
CBM67+GH78 (1): QBW32_06845 [WWM38735.1]
CBMnc (5): QBW32_05665 [WWM38521.1]; QBW32_00125 [WWM37526.1]; QBW32_24590 [WWM41948.1]; QBW32_22425 [WWM41576.1]; QBW32_27550 [WWM42481.1]
CBMnc+CBMnc (1): QBW32_08925 [WWM39120.1]
CBMnc+GH51+CBM66 (1): QBW32_10640 [WWM39415.1]